Ascorbate and aldarate metabolism - Paraglaciecola sp. T6c
KEGG pathway pat00053
Organism: Paraglaciecola sp. T6c (Prokaryotes > Bacteria > other Gammaproteobacteria > Paraglaciecola)
The steps and any description are KEGG's general ones. This genome's genes are matched to them by orthology.
Class: Metabolism > Carbohydrate metabolism

## UDP-GlcA/GalA biosynthesis, UDP-Glc => UDP-GlcA => UDP-GalA (module M00999, complete in this genome)
1. UDP-glucose => UDP-glucuronate. UDP-glucose + H2O + 2 NAD+ <=> UDP-glucuronate + 2 NADH + 2 H+ (R00286, EC 1.1.1.22). Catalysed by UDPglucose 6-dehydrogenase: Patl_3200.
2. UDP-glucuronate <=> UDP-D-galacturonate (R01385, EC 5.1.3.6). Catalysed by UDP-glucuronate 4-epimerase: Patl_1087.

## Further reactions
* L-Gulonate <=> L-Gulono-1,4-lactone. L-Gulono-1,4-lactone + H2O <=> L-Gulonate (R02933, EC 3.1.1.17). Catalysed by gluconolactonase: Patl_2641.
* D-Glucuronolactone <=> D-Glucarate. D-Glucuronolactone + NAD+ + 2 H2O <=> D-Glucarate + NADH + H+ (R02957, EC 1.2.1.3). Catalysed by aldehyde dehydrogenase (NAD+): Patl_3760.
* 2,5-Dioxopentanoate <=> 2-Oxoglutarate. 2,5-Dioxopentanoate + NADP+ + H2O <=> 2-Oxoglutarate + NADPH + H+ (R00264, EC 1.2.1.3). Catalysed by aldehyde dehydrogenase (NAD+): Patl_3760.
* D-Galactaro-1,4-lactone <=> 5-Dehydro-4-deoxy-D-glucarate (R10847, EC 5.5.1.27). Catalysed by D-galactarolactone cycloisomerase: Patl_0897.

## Compounds on the reference map, across all species
Pyruvate; 2-Oxoglutarate; UDP-glucose; Ascorbate; GDP-mannose; myo-Inositol; UDP-glucuronate; D-Glucuronate; D-Xylulose 5-phosphate; L-Arabinose; D-Galacturonate; 2,5-Dioxopentanoate; L-Arabinonate; 3-Dehydro-L-gulonate; 5-Dehydro-4-deoxy-D-glucarate; 2-Dehydro-3-deoxy-L-arabinonate; L-Gulonate; D-Glucarate; D-Galactarate; L-Gulono-1,4-lactone; Monodehydroascorbate; L-Ribulose 5-phosphate; L-Arabinono-1,4-lactone; L-Galactono-1,4-lactone; 2-Hydroxy-3-oxopropanoate; Threonate; L-Galactose; GDP-L-galactose; D-Glucuronolactone; 3-Dehydro-L-threonate; L-xylo-Hexulonolactone; L-Xylulose 5-phosphate; 2-Dehydro-3-deoxy-D-xylonate; 2-Dehydro-3-deoxy-D-glucarate; (4R,5S)-4,5,6-Trihydroxy-2,3-dioxohexanoate; D-Glucuronate 1-phosphate; 5-Hydroxy-2,4-dioxopentanoate; L-Xylonate; L-Lyxonate; Dehydroascorbate; 3-Dehydro-L-gulonate 6-phosphate; L-Gulose; L-Gulose 1-phosphate; GDP-L-gulose; beta-L-Galactose 1-phosphate; L-Galactonate; L-Ascorbate 6-phosphate

## Modules complete in this genome
* UDP-GlcA/GalA biosynthesis, UDP-Glc => UDP-GlcA => UDP-GalA (M00999)
